# Cobalamin transport and metabolism - Burkholderia cenocepacia H111
KEGG pathway bceo04980
Organism: Burkholderia cenocepacia H111 (Prokaryotes > Bacteria > Betaproteobacteria > Burkholderia)
Genes are placed on KEGG's reference pathway by orthology. The organism may not use every step.
Class: Organismal Systems > Digestive system

[Interactions and regulation (reference wiring, genes placed by orthology)]
- I35_0588 [MMAB] activates Cob(II)alamin by binding.

[Genes]
- I35_0588: Cob(I)alamin adenosyltransferase PduO [K00798; EC 2.5.1.17]
- metH2 (I35_2982): 5-methyltetrahydrofolate--homocysteine methyltransferase [K00548; EC 2.1.1.13]
- metH1 (I35_2983): 5-methyltetrahydrofolate--homocysteine methyltransferase [K00548; EC 2.1.1.13]
